# Benzoate degradation - Nitrosopumilus ureiphilus
KEGG pathway nue00362
Organism: Nitrosopumilus ureiphilus (Prokaryotes > Archaea > Nitrososphaerota > Nitrosopumilus)
Genes are placed on KEGG's reference pathway by orthology. The organism may not use every step.
Class: Metabolism > Xenobiotics biodegradation and metabolism

Reactions:
- 2-Hydroxymuconate <=> gamma-Oxalocrotonate (R03966, EC 5.3.2.6). Catalysed by 4-oxalocrotonate tautomerase: C5F50_11965.
- Acetoacetyl-CoA => Acetyl-CoA. 2 Acetyl-CoA <=> CoA + Acetoacetyl-CoA (R00238, EC 2.3.1.9). Catalysed by acetyl-CoA C-acetyltransferase: C5F50_06295, C5F50_11950.
